# Autophagy - other - Malus sylvestris (European crab apple)
KEGG pathway msyl04136
Organism: Malus sylvestris (European crab apple) (Eukaryotes > Plants > Eudicots > Rose family)
Genes are placed on KEGG's reference pathway by orthology. The organism may not use every step.
Class: Cellular Processes > Transport and catabolism

Autophagy is a degradative pathway for the removal of cytoplasmic materials in eukaryotic cells, and is characterized by the formation of a double-membrane structure called the autophagosome, either in a housekeeping capacity or during stress and senescence. The process of autophagy could be divided into several stages: induction, vesicle nucleation, elongation and closure, and fusion and digestion. Most essential autophagic machineries are conserved throughout eukaryotes (see map04140 for animals and map04138 for fungi). This map is for other eukaryotes including plants and protists, where autophagy related genes (ATGs) play similar roles in the life cycle. However, autophagy has been relatively less studied in lower eukaryotes.

## Interactions and regulation (reference wiring, genes placed by orthology)
* Key: -> activation, -| inhibition, => induced expression, =| repressed expression, --- binding, -+- dissociation, ..> indirect effect, -/- lost interaction, ... state change.
* LOC126585412/LOC126621730 --- LOC126592889/LOC126600973
* the complex of LOC126585412/LOC126621730 + LOC126592889/LOC126600973 -| the complex of LOC126592935/LOC126618562 + LOC126625607/LOC126628832/LOC126634137 + 126596283 [ATG11] + 126613688 [ATG101] (phosphorylation)
* the complex of LOC126585412/LOC126621730 + LOC126592889/LOC126600973 -> LOC126624207/LOC126630391
* LOC126624207/LOC126630391 -> LOC126590157 group (LOC126590157, LOC126593058, LOC126596143, LOC126598393, LOC126600057, LOC126607840, LOC126615217, LOC126626987)
* LOC126590157 group -| the complex of LOC126592935/LOC126618562 + LOC126625607/LOC126628832/LOC126634137 + 126596283 [ATG11] + 126613688 [ATG101] (dephosphorylation)
* LOC126592935/LOC126618562 -> LOC126625607/LOC126628832/LOC126634137
* LOC126625607/LOC126628832/LOC126634137 --- 126613688 [ATG101]; 126596283 [ATG11]
* 126596283 [ATG11] --- 126613688 [ATG101]
* LOC126596522/LOC126607932 -> 1-Phosphatidyl-D-myo-inositol (phosphorylation)
* LOC126599636/LOC126627407 --- LOC126605753/LOC126632616
* the complex of LOC126599636/LOC126627407 + LOC126605753/LOC126632616 -> LOC126582025 group (LOC126582025, 126586361 [GABARAP], LOC126586362, LOC126586863, LOC126586864, LOC126590652, LOC126595169, LOC126600857, LOC126604765, LOC126608636, LOC126612286, LOC126614418, LOC126616608, LOC126618153, LOC126618458, LOC126620034, LOC126623489, LOC126627449, LOC126630541) (indirect effect)
* the complex of LOC126599636/LOC126627407 + LOC126605753/LOC126632616 -> ATG3/LOC126630554
* ATG3/LOC126630554 -> LOC126582025 group
* APG7 -> LOC126582025 group

## Genes
* LOC126596522 (126596522): phosphatidylinositol 3-kinase [K00914; EC 2.7.1.137]
* LOC126607932 (126607932): phosphatidylinositol 3-kinase [K00914; EC 2.7.1.137]
* LOC126590157 (126590157): serine/threonine-protein phosphatase PP2A catalytic subunit-like [K04382; EC 3.1.3.16]
* LOC126593058 (126593058): serine/threonine-protein phosphatase PP2A-4 catalytic subunit [K04382; EC 3.1.3.16]
* LOC126596143 (126596143): serine/threonine-protein phosphatase PP2A catalytic subunit [K04382; EC 3.1.3.16]
* LOC126598393 (126598393): serine/threonine-protein phosphatase PP2A catalytic subunit-like [K04382; EC 3.1.3.16]
* LOC126600057 (126600057): serine/threonine-protein phosphatase PP2A-4 catalytic subunit-like [K04382; EC 3.1.3.16]
* LOC126607840 (126607840): serine/threonine-protein phosphatase PP2A catalytic subunit-like [K04382; EC 3.1.3.16]
* LOC126615217 (126615217): serine/threonine-protein phosphatase PP2A catalytic subunit [K04382; EC 3.1.3.16]
* LOC126626987 (126626987): serine/threonine-protein phosphatase PP2A catalytic subunit [K04382; EC 3.1.3.16]
* LOC126585412 (126585412): serine/threonine-protein kinase TOR-like [K07203; EC 2.7.11.1]
* LOC126621730 (126621730): serine/threonine-protein kinase TOR-like isoform X1 [K07203; EC 2.7.11.1]
* LOC126592889 (126592889): target of rapamycin complex subunit LST8 [K08266]
* LOC126600973 (126600973): target of rapamycin complex subunit LST8 [K08266]
* LOC126592935 (126592935): serine/threonine-protein kinase ATG1c-like [K08269; EC 2.7.11.1]
* LOC126618562 (126618562): serine/threonine-protein kinase ATG1c-like isoform X1 [K08269; EC 2.7.11.1]
* 126596283: autophagy-related protein 11-like [K08330]
* LOC126625607 (126625607): autophagy-related protein 13 [K08331]
* LOC126628832 (126628832): autophagy-related protein 13 [K08331]
* LOC126634137 (126634137): autophagy-related protein 13 [K08331]
* LOC126582477 (126582477): serine/threonine-protein kinase VPS15-like isoform X1 [K08333; EC 2.7.11.1]
* LOC126629088 (126629088): serine/threonine-protein kinase VPS15-like [K08333; EC 2.7.11.1]
* LOC126629791 (126629791): beclin [K08334]
* LOC126629808 (126629808): beclin [K08334]
* APG7 (126624478): ubiquitin-like modifier-activating enzyme atg7 isoform X1 [K08337]
* LOC126605753 (126605753): autophagy-related protein 5 [K08339]
* LOC126632616 (126632616): autophagy-related protein 5 [K08339]
* LOC126582025 (126582025): GABA(A) receptor-associated protein [K08341]
* 126586361: autophagy-related protein 8C-like isoform X1 [K08341]
* LOC126586362 (126586362): GABA(A) receptor-associated protein [K08341]
* LOC126586863 (126586863): GABA(A) receptor-associated protein [K08341]
* LOC126586864 (126586864): GABA(A) receptor-associated protein [K08341]
* LOC126590652 (126590652): GABA(A) receptor-associated protein [K08341]
* LOC126595169 (126595169): GABA(A) receptor-associated protein [K08341]
* LOC126600857 (126600857): GABA(A) receptor-associated protein [K08341]
* LOC126604765 (126604765): GABA(A) receptor-associated protein [K08341]
* LOC126608636 (126608636): GABA(A) receptor-associated protein [K08341]
* LOC126612286 (126612286): GABA(A) receptor-associated protein [K08341]
* LOC126614418 (126614418): GABA(A) receptor-associated protein [K08341]
* LOC126616608 (126616608): GABA(A) receptor-associated protein [K08341]
* LOC126618153 (126618153): GABA(A) receptor-associated protein [K08341]
* LOC126618458 (126618458): GABA(A) receptor-associated protein [K08341]
* LOC126620034 (126620034): GABA(A) receptor-associated protein [K08341]
* LOC126623489 (126623489): GABA(A) receptor-associated protein [K08341]
* LOC126627449 (126627449): GABA(A) receptor-associated protein [K08341]
* LOC126630541 (126630541): GABA(A) receptor-associated protein [K08341]
* LOC126630554 (126630554): ubiquitin-like-conjugating enzyme ATG3 [K08343]
* ATG3 (126634455): ubiquitin-like-conjugating enzyme ATG3 [K08343]
* LOC126624207 (126624207): immunoglobulin-binding protein 1 [K17606]
* LOC126630391 (126630391): immunoglobulin-binding protein 1 [K17606]
* LOC126586936 (126586936): ubiquitin-like-conjugating enzyme ATG10 [K17888]
* 126621386: uncharacterized protein LOC126621386 isoform X1 [K17888]
* LOC126599636 (126599636): autophagy-related protein 16-1 [K17890]
* LOC126627407 (126627407): autophagy-related protein 16-1 [K17890]
* LOC126584680 (126584680): autophagy-related protein 2 [K17906]
* LOC126622083 (126622083): autophagy-related protein 2 [K17906]
* LOC126584734 (126584734): autophagy-related protein 9 [K17907]
* LOC126623436 (126623436): autophagy-related protein 9 [K17907]
* ATG18B (126607343): autophagy-related protein 18 [K17908]
* 126613688: autophagy-related protein 101-like [K19730]
